# Protein modification > phosphorylation > CK protein kinase superfamily > protein kinase (MLK)

Organism: Oryza sativa Kitaake
Source: MapMan bin assignment (PLAZA 5.0)

Genes assigned to this bin (6):
- OsKitaake07g048100
- OsKitaake03g371600
- OsKitaake01g321900
- OsKitaake05g066700
- OsKitaake01g342400
- OsKitaake01g070000

Identifier: 18.4.4.2
Parent bin: Protein modification > phosphorylation > CK protein kinase superfamily
